D-tagatose 6-phosphate degradation in Agathobacter rectalis ATCC 33656

Class: Carbohydrate metabolism. Proteins placed by automatic annotation (unreviewed entries).

Sub-pathway: D-glyceraldehyde 3-phosphate and glycerone phosphate from D-tagatose 6-phosphate
Step 1 of 2: tagatose-6-phosphate kinase (EC 2.7.1.144). Genes: EUBREC_0018 (C4Z9H5)
  D-tagatofuranose 6-phosphate + ATP = D-tagatofuranose 1,6-bisphosphate + ADP + H(+) [RHEA:12420]
